Polypeptide chain elongation in Oribacterium asaccharolyticum ACB7

Class: Protein biosynthesis. Proteins placed by automatic annotation (unreviewed entries).

Other members. Genes: efp (HMPREF9624_00583, G9WU73)
